L-kynurenine degradation in Hymenobacter amundsenii

Class: Amino-acid degradation. Proteins placed by automatic annotation (unreviewed entries).

Sub-pathway: L-alanine and anthranilate from L-kynurenine
Step 1 of 1: kynureninase (EC 3.7.1.3). Genes: kynU (CDA63_02580, A0A246FSD0)
  3-hydroxy-L-kynurenine + H2O = 3-hydroxyanthranilate + L-alanine + H(+) [RHEA:25143]
  L-kynurenine + H2O = anthranilate + L-alanine + H(+) [RHEA:16813]
